Chorismate biosynthesis in Melampsora larici-populina 98AG31

Class: Metabolic intermediate biosynthesis. Proteins placed by automatic annotation (unreviewed entries).

Sub-pathway: chorismate from D-erythrose 4-phosphate and phosphoenolpyruvate
Step 1 of 7: 3-deoxy-7-phosphoheptulonate synthase (EC 2.5.1.54). Genes: MELLADRAFT_53650 (F4S247)
  D-erythrose 4-phosphate + phosphoenolpyruvate + H2O = 7-phospho-2-dehydro-3-deoxy-D-arabino-heptonate + phosphate [RHEA:14717]
Step 6 of 7: 3-phosphoshikimate 1-carboxyvinyltransferase (EC 2.5.1.19); 3-dehydroquinate synthase (EC 4.2.3.4); 3-dehydroquinate dehydratase (EC 4.2.1.10); shikimate dehydrogenase (NADP(+)) (EC 1.1.1.25); shikimate kinase (EC 2.7.1.71). Genes: MELLADRAFT_74837 (F4RMC3)
  3-phosphoshikimate + phosphoenolpyruvate = 5-O-(1-carboxyvinyl)-3-phosphoshikimate + phosphate [RHEA:21256]
  7-phospho-2-dehydro-3-deoxy-D-arabino-heptonate = 3-dehydroquinate + phosphate [RHEA:21968]
  3-dehydroquinate = 3-dehydroshikimate + H2O [RHEA:21096]
  shikimate + NADP(+) = 3-dehydroshikimate + NADPH + H(+) [RHEA:17737]
  shikimate + ATP = 3-phosphoshikimate + ADP + H(+) [RHEA:13121]
Step 7 of 7: chorismate synthase (EC 4.2.3.5). Genes: MELLADRAFT_48454 (F4RMJ5)
  5-O-(1-carboxyvinyl)-3-phosphoshikimate = chorismate + phosphate [RHEA:21020]
